# A6KM34
Organism: Rattus norvegicus (translated from human by orthology)
Modification: phosphorylation
Evidence: text mining, prediction, high-throughput screens or automatic expansion of pathway diagrams; not curated as such by hand; the effect may be indirect

Proteins and sites reported downstream:
Cbl: Tyr699 [Reactome]
Egfr: Tyr870 [REACH, RLIMS-P, Sparser; PMID 22231447, 30926642]; Tyr1068 [REACH, RLIMS-P; PMID 22231447]
Ptk2: Tyr576 [REACH; PMID 33391524]; Tyr577 [REACH; PMID 33391524]; Tyr928 [REACH, Sparser; PMID 30926642]